Tetrahydrofolate biosynthesis in Amnibacterium setariae

Class: Cofactor biosynthesis. Proteins placed by automatic annotation (unreviewed entries).

Sub-pathway: 2-amino-4-hydroxy-6-hydroxymethyl-7,8-dihydropteridine diphosphate from 7,8-dihydroneopterin triphosphate
Step 4 of 4: 2-amino-4-hydroxy-6-hydroxymethyldihydropteridine diphosphokinase (EC 2.7.6.3); dihydroneopterin aldolase (EC 4.1.2.25). Genes: folK (D1781_01380, A0A3A1TZK8)
  6-hydroxymethyl-7,8-dihydropterin + ATP = (7,8-dihydropterin-6-yl)methyl diphosphate + AMP + H(+) [RHEA:11412]
  7,8-dihydroneopterin = 6-hydroxymethyl-7,8-dihydropterin + glycolaldehyde [RHEA:10540]

Sub-pathway: 7,8-dihydrofolate from 2-amino-4-hydroxy-6-hydroxymethyl-7,8-dihydropteridine diphosphate and 4-aminobenzoate
Step 1 of 2: dihydropteroate synthase (EC 2.5.1.15). Genes: folP (D1781_01385, A0A3A1U360)
  (7,8-dihydropterin-6-yl)methyl diphosphate + 4-aminobenzoate = 7,8-dihydropteroate + diphosphate [RHEA:19949]
